Molybdopterin biosynthesis in Kribbella shirazensis

Class: Cofactor biosynthesis. Proteins placed by automatic annotation (unreviewed entries).

Member: molybdopterin molybdotransferase (EC 2.10.1.1). Genes: BJY22_000411 (A0A7X5ZZ30), BJY22_002569 (A0A7X6A075)
  adenylyl-molybdopterin + molybdate = Mo-molybdopterin + AMP + H(+) [RHEA:35047]
Member: GTP 3',8-cyclase (EC 4.1.99.22). Genes: moaA (BJY22_005795, A0A7X6A3N6)
  GTP + AH2 + S-adenosyl-L-methionine = (8S)-3',8-cyclo-7,8-dihydroguanosine 5'-triphosphate + 5'-deoxyadenosine + L-methionine + A + H(+) [RHEA:49576]
Member: cyclic pyranopterin monophosphate synthase (EC 4.6.1.17). Genes: moaC (BJY22_002570, A0A7X6A0E1)
  (8S)-3',8-cyclo-7,8-dihydroguanosine 5'-triphosphate = cyclic pyranopterin phosphate + diphosphate [RHEA:49580]
Other members. Genes: BJY22_002571 (A0A7X6A174)
